A KEGG organism pathway
Organism: Levilactobacillus namurensis (Prokaryotes > Bacteria > Bacilli > Levilactobacillus)
Genes are placed on KEGG's reference pathway by orthology. The organism may not use every step.

Interactions and regulation (reference wiring, genes placed by orthology)
* RIN67_10830 [penP] inhibits beta-Lactam antibiotics.
* beta-Lactam antibiotics inhibits RIN67_06415 [mrcA] and RIN67_08140 [pbp2A].
* beta-Lactam antibiotics indirectly activates RIN67_00095 [oppA] group (RIN67_00095 [oppA], RIN67_00585 [oppA], RIN67_02830 [oppA], RIN67_02890 [oppA], RIN67_03925 [oppA], RIN67_03930 [oppA], RIN67_03935 [oppA], RIN67_07845 [oppA], RIN67_12420 [oppA], RIN67_12425 [oppA], RIN67_03940 [oppB], RIN67_03945 [oppC], RIN67_03950 [oppD], RIN67_03955 [oppF]).

Genes
* RIN67_00095: peptide ABC transporter substrate-binding protein [K15580]
* RIN67_00585: peptide ABC transporter substrate-binding protein [K15580]
* RIN67_02830: peptide ABC transporter substrate-binding protein [K15580]
* RIN67_02890: peptide ABC transporter substrate-binding protein [K15580]
* RIN67_03925: peptide ABC transporter substrate-binding protein [K15580]
* RIN67_03930: peptide ABC transporter substrate-binding protein [K15580]
* RIN67_03935: peptide ABC transporter substrate-binding protein [K15580]
* RIN67_07845: peptide ABC transporter substrate-binding protein [K15580]
* RIN67_12420: peptide ABC transporter substrate-binding protein [K15580]
* RIN67_12425: peptide ABC transporter substrate-binding protein [K15580]
* RIN67_03940: ABC transporter permease [K15581]
* RIN67_03945: ABC transporter permease [K15582]
* RIN67_03950: ABC transporter ATP-binding protein [K15583]
* RIN67_03955: ATP-binding cassette domain-containing protein [K10823]
* RIN67_10830: serine hydrolase [K17836; EC 3.5.2.6]
* RIN67_06415: penicillin-binding protein [K05366; EC 2.4.99.28, 3.4.16.4]
* RIN67_08140: PBP1A family penicillin-binding protein [K12555; EC 2.4.99.28, 3.4.16.4]

This pathway is beta-Lactam resistance - Levilactobacillus namurensis.
KEGG pathway lna01501
Class: Human Diseases > Drug resistance: antimicrobial

The beta-lactam antibiotics are the most widely used group of antibiotics, which exert their effect by interfering with the structural crosslinking of peptidoglycans in bacterial cell walls. Over the past decades, a rapid increase in the number of beta-lactam-resistant clinical isolates is observed. Bacterial resistance to beta-lactam antibiotics can be achieved by any of the following strategies: producing inactivating enzymes called beta-lactamases, altering the beta-lactam targets of penicillin-binding proteins (PBPs), reducing transport of beta-lactams into the periplasmic space via changes in porins, and using the mechanisms for exclusion of beta-lactams by way of efflux pumps. Resistance may result from intrinsic properties of organisms, through gene mutations, and through plasmid- and transposon-specified genes.

Related pathways
* Peptidoglycan biosynthesis
